Gut microbiome atlas model msp_0918: Nitrotoluene degradation
Organism: unclassified Prevotella (metagenomic species pangenome msp_0918)
3 reactions.
The model file names no subsystems; reactions are grouped by the subsystem or pathway that their identifiers have in BiGG, VMH, KEGG or MetaCyc, so a group may be only a fragment of its pathway.

1. rxn07804, EC 1.-.-.-
   2 NADPH + 2 H+ + Trinitrotoluene -> H2O + 2 NADP + 4-Hydroxylamino-2,6-dinitrotoluene  (cytosol)

2. rxn07807, EC 1.-.-.-
   2 NADH + 2 H+ + Trinitrotoluene -> H2O + 2 NAD + 4-Hydroxylamino-2,6-dinitrotoluene  (cytosol)

3. rxn07832, EC 1.-.-.-
   2 NADH + 2 H+ + Trinitrotoluene <-> H2O + 2 NAD + 2-Hydroxylamino-4,6-dinitrotoluene  (cytosol)